Pentose and glucuronate interconversions - Candidatus Methylospira mobilis
KEGG pathway mmob00040
Organism: Candidatus Methylospira mobilis (Prokaryotes > Bacteria > other Gammaproteobacteria > Methylospira)
Derived from the reference map by orthology, which does not show that the pathway is active here.
Class: Metabolism > Carbohydrate metabolism

[Reactions]
UDP-glucose <=> UDP-glucuronate. UDP-glucose + H2O + 2 NAD+ <=> UDP-glucuronate + 2 NADH + 2 H+ (R00286, EC 1.1.1.22). Catalysed by UDPglucose 6-dehydrogenase: F6R98_08040.
D-Glucose 1-phosphate => UDP-glucose. UTP + D-Glucose 1-phosphate <=> Diphosphate + UDP-glucose (R00289, EC 2.7.7.9). Catalysed by UTP--glucose-1-phosphate uridylyltransferase: galU (F6R98_09410).
D-Xylose => D-Xylonolactone. D-Xylose + NAD+ <=> D-Xylonolactone + NADH + H+ (R01429, EC 1.1.1.121, 1.1.1.175). Catalysed by D-xylose 1-dehydrogenase (NADP+, D-xylono-1,5-lactone-forming): F6R98_16925.
D-Xylose => D-Xylonolactone. D-Xylose + NADP+ <=> D-Xylonolactone + NADPH + H+ (R01430, EC 1.1.1.179). Catalysed by D-xylose 1-dehydrogenase (NADP+, D-xylono-1,5-lactone-forming): F6R98_16925.
D-Ribulose 5-phosphate <=> D-Xylulose 5-phosphate (R01529, EC 5.1.3.1). Catalysed by ribulose-phosphate 3-epimerase: F6R98_02415.
D-Ribulose 1-phosphate <=> Glycerone phosphate + Glycolaldehyde (R12696, EC 4.1.2.17). Catalysed by L-fuculose-phosphate aldolase: F6R98_17245.
